Organism: Beta vulgaris
Source: MapMan bin assignment (PLAZA 5.0)

Genes assigned to this bin (1):
- EL10Ac8g19307

MapMan bin: Lipid metabolism > lipid A biosynthesis > UDP-N-acetylglucosamine O-acyltransferase (LpxA)
Identifier: 5.6.1
Parent bin: Lipid metabolism > lipid A biosynthesis
